Organism: Oceanicoccus sagamiensis NBRC 107125, genome GCF_002117105.1 (Gammaproteobacteria); 12 of 21 orthologous groups of one pathway present.

- SUI1, Translation initiation factor 1 (eIF-1/SUI1) (COG0023): BST96_RS20010 (WP_085760388.1, 114 aa)
- TufA, Translation elongation factor EF-Tu, a GTPase (COG0050): BST96_RS04740 (WP_085757595.1, 407 aa)
- Pth, Peptidyl-tRNA hydrolase (COG0193; EC 3.1.1.29): BST96_RS11345 (WP_085758819.1, 194 aa)
- PrfA, Protein chain release factor RF1 (COG0216): BST96_RS11385 (WP_085758825.1, 361 aa)
- Efp, Translation elongation factor P (EF-P)/translation initiation factor 5A (eIF-5A) (COG0231): BST96_RS05100 (WP_085757663.1, 189 aa), BST96_RS12705 (WP_206045333.1, 163 aa)
- Tsf, Translation elongation factor EF-Ts (COG0264): BST96_RS13190 (WP_085759154.1, 287 aa)
- InfC, Translation initiation factor IF-3 (COG0290): BST96_RS01460 (WP_085756978.1, 176 aa)
- InfA, Translation initiation factor IF-1 (COG0361): BST96_RS17710 (WP_085759977.1, 72 aa)
- FusA, Translation elongation factor EF-G, a GTPase (COG0480): BST96_RS04745 (WP_085757596.1, 697 aa), BST96_RS10150 (WP_085758593.1, 702 aa)
- InfB, Translation initiation factor IF-2, a GTPase (COG0532): BST96_RS02085 (WP_085757097.1, 880 aa)
- PrfB, Protein chain release factor PrfB (COG1186): BST96_RS12800 (WP_085759085.1, 137 aa), BST96_RS15085 (WP_157117978.1, 365 aa)
- PrfC, Peptide chain release factor RF-3 (COG4108): BST96_RS11090 (WP_085758772.1, 528 aa)
Not found in this genome: SUI2 (COG1093), GCD2 (COG1184), eRF1 (COG1503), GCD7 (COG1601), TIF6 (COG1976), EFB1 (COG2092), SelB (COG3276), TEF1 (COG5256), GCD11 (COG5257)

Pathway or system: Translation factors.
